# Tyrosine metabolism - Geoglobus acetivorans
KEGG pathway gac00350
Organism: Geoglobus acetivorans (Prokaryotes > Archaea > Methanobacteriota > Geoglobus)
Genes are placed on KEGG's reference pathway by orthology. The organism may not use every step.
Class: Metabolism > Amino acid metabolism

Reactions
- L-Tyrosine <=> 3-(4-Hydroxyphenyl)pyruvate. L-Tyrosine + 2-Oxoglutarate <=> 3-(4-Hydroxyphenyl)pyruvate + L-Glutamate (R00734, EC 2.6.1.1, 2.6.1.9). Catalysed by aspartate aminotransferase: GACE_1453; histidinol-phosphate aminotransferase: GACE_1674, GACE_0272.
- L-Tyrosine => Tyramine. L-Tyrosine <=> Tyramine + CO2 (R00736, EC 4.1.1.25). Catalysed by tyrosine decarboxylase / aspartate 1-decarboxylase: GACE_1678.
